# Amino acid metabolism > biosynthesis > aspartate family > aspartate-derived amino acids > methionine > transsulfuration pathway

Organism: Punica granatum
Source: MapMan bin assignment (PLAZA 5.0)

Amino acid metabolism > biosynthesis > aspartate family > aspartate-derived amino acids > methionine > transsulfuration pathway > cystathionine gamma-synthase (1):
PGR004G0017

Amino acid metabolism > biosynthesis > aspartate family > aspartate-derived amino acids > methionine > transsulfuration pathway > cystathionine beta-lyase (2):
- PGR031G1759
- PGR044G2076

Identifier: 4.1.2.2.6.1
Parent bin: Amino acid metabolism > biosynthesis > aspartate family > aspartate-derived amino acids > methionine
Child terms with annotated genes: Amino acid metabolism > biosynthesis > aspartate family > aspartate-derived amino acids > methionine > transsulfuration pathway > cystathionine gamma-synthase (1); Amino acid metabolism > biosynthesis > aspartate family > aspartate-derived amino acids > methionine > transsulfuration pathway > cystathionine beta-lyase (2)
